# Thiamine metabolism - Acidovorax ebreus
KEGG pathway dia00730
Organism: Acidovorax ebreus (Prokaryotes > Bacteria > Betaproteobacteria > Diaphorobacter)
Projected from a reference pathway through KEGG orthologs, so not all of it need apply to this organism.
Class: Metabolism > Metabolism of cofactors and vitamins

[Thiamine biosynthesis, prokaryotes, AIR (+ DXP/glycine) => TMP/TPP (module M00895, partly present)]
1. Sulfur-carrier protein => Adenylyl-[sulfur-carrier protein]. Reaction R07459. No gene is listed for this step.
2. Adenylyl-[sulfur-carrier protein] => Thiocarboxy-[sulfur-carrier protein]. Reaction R07461. No gene is listed for this step.
3. New starting compound: Glycine => Iminoglycine. Glycine + Oxygen <=> Iminoglycine + Hydrogen peroxide (R07463, EC 1.4.3.19). Catalysed by glycine oxidase: Dtpsy_1936.
4. 1-Deoxy-D-xylulose 5-phosphate + Iminoglycine + Thiocarboxy-[sulfur-carrier protein] => 2-[(2R,5Z)-2-Carboxy-4-methylthiazol-5(2H)-ylidene]ethyl phosphate. 1-Deoxy-D-xylulose 5-phosphate + Iminoglycine + Thiocarboxy-[sulfur-carrier protein] <=> 2-[(2R,5Z)-2-Carboxy-4-methylthiazol-5(2H)-ylidene]ethyl phosphate + Sulfur-carrier protein + 2 H2O (R10247, EC 2.8.1.10). Catalysed by thiazole synthase: Dtpsy_1938.
5. 2-[(2R,5Z)-2-Carboxy-4-methylthiazol-5(2H)-ylidene]ethyl phosphate => 2-(2-Carboxy-4-methylthiazol-5-yl)ethyl phosphate. Reaction R09977. No gene is listed for this step.
6. New starting compound: Aminoimidazole ribotide => 4-Amino-2-methyl-5-(phosphooxymethyl)pyrimidine. Aminoimidazole ribotide + S-Adenosyl-L-methionine <=> 4-Amino-2-methyl-5-(phosphooxymethyl)pyrimidine + 5'-Deoxyadenosine + L-Methionine + Formate + CO (R03472, EC 4.1.99.17). Catalysed by phosphomethylpyrimidine synthase: Dtpsy_2971.
7. 4-Amino-2-methyl-5-(phosphooxymethyl)pyrimidine => 4-Amino-5-hydroxymethyl-2-methylpyrimidine diphosphate. ATP + 4-Amino-2-methyl-5-(phosphooxymethyl)pyrimidine <=> ADP + 4-Amino-5-hydroxymethyl-2-methylpyrimidine diphosphate (R04509, EC 2.7.4.7). Catalysed by hydroxymethylpyrimidine/phosphomethylpyrimidine kinase: Dtpsy_1935, Dtpsy_2903.
8. 4-Amino-5-hydroxymethyl-2-methylpyrimidine diphosphate + 2-(2-Carboxy-4-methylthiazol-5-yl)ethyl phosphate => Thiamin monophosphate. 4-Amino-5-hydroxymethyl-2-methylpyrimidine diphosphate + 2-(2-Carboxy-4-methylthiazol-5-yl)ethyl phosphate <=> Thiamin monophosphate + Diphosphate + CO2 (R10712, EC 2.5.1.3). Catalysed by thiamine-phosphate pyrophosphorylase: Dtpsy_1939.
9. Thiamin monophosphate => Thiamin diphosphate. ATP + Thiamin monophosphate <=> ADP + Thiamin diphosphate (R00617, EC 2.7.4.16). Catalysed by thiamine-monophosphate kinase: Dtpsy_0345.

[Thiamine salvage pathway, HMP/HET => TMP (module M00899, partly present)]
1. 5-(2-Hydroxyethyl)-4-methylthiazole => 4-Methyl-5-(2-phosphooxyethyl)thiazole. Reaction R04448. No gene is listed for this step.
2. New starting compound: 4-Amino-5-hydroxymethyl-2-methylpyrimidine => 4-Amino-2-methyl-5-(phosphooxymethyl)pyrimidine. ATP + 4-Amino-5-hydroxymethyl-2-methylpyrimidine <=> ADP + 4-Amino-2-methyl-5-(phosphooxymethyl)pyrimidine (R03471, EC 2.7.1.49). Catalysed by hydroxymethylpyrimidine/phosphomethylpyrimidine kinase: Dtpsy_1935, Dtpsy_2903.
3. 4-Amino-2-methyl-5-(phosphooxymethyl)pyrimidine => 4-Amino-5-hydroxymethyl-2-methylpyrimidine diphosphate. Reaction R04509 (Dtpsy_1935, Dtpsy_2903), as in step 7 of module M00895.
4. 4-Amino-5-hydroxymethyl-2-methylpyrimidine diphosphate + 4-Methyl-5-(2-phosphooxyethyl)thiazole => Thiamin monophosphate. 4-Amino-5-hydroxymethyl-2-methylpyrimidine diphosphate + 4-Methyl-5-(2-phosphooxyethyl)thiazole <=> Diphosphate + Thiamin monophosphate (R03223, EC 2.5.1.3). Catalysed by thiamine-phosphate pyrophosphorylase: Dtpsy_1939.

[Further reactions]
* Thiamin monophosphate => Thiamine. Thiamin monophosphate + H2O <=> Thiamine + Orthophosphate (R02135, EC 3.1.3.100). Catalysed by ribosome biogenesis GTPase / thiamine phosphate phosphatase: Dtpsy_2697.
* Thiamin diphosphate => Thiamin monophosphate. Thiamin diphosphate + H2O <=> Thiamin monophosphate + Orthophosphate (R00615, EC 3.6.1.-). Catalysed by ribosome biogenesis GTPase / thiamine phosphate phosphatase: Dtpsy_2697.
* Thiamin diphosphate => Thiamin triphosphate. Thiamin diphosphate + ADP <=> Thiamin triphosphate + AMP (R11319, EC 2.7.4.3). Catalysed by adenylate kinase: Dtpsy_1551.
* D-Glyceraldehyde 3-phosphate + Pyruvate => 1-Deoxy-D-xylulose 5-phosphate. Pyruvate + D-Glyceraldehyde 3-phosphate <=> 1-Deoxy-D-xylulose 5-phosphate + CO2 (R05636, EC 2.2.1.7). Catalysed by 1-deoxy-D-xylulose-5-phosphate synthase: Dtpsy_0956.
* [Enzyme]-cysteine + L-Cysteine => [Enzyme]-S-sulfanylcysteine. [Enzyme]-cysteine + L-Cysteine <=> [Enzyme]-S-sulfanylcysteine + L-Alanine (R07460, EC 2.8.1.7). Catalysed by cysteine desulfurase: Dtpsy_1638.
